MapMan bin: Cell wall organisation > cutin and suberin > export
Species: Physcomitrium patens
Database: MapMan bin assignment (MapMan store resource 542)
Identifier: 21.9.4
Parent bin: Cell wall organisation > cutin and suberin
Child terms with annotated genes: Cell wall organisation > cutin and suberin > export > suberin/cutin lipid exporter (DSO) (2)

Cell wall organisation > cutin and suberin > export > suberin/cutin lipid exporter (DSO) (2):
pp3c15_17010v3.1 pp3c3_33380v3.1
